Thiamine diphosphate biosynthesis in Anaerocolumna jejuensis DSM 15929

Class: Cofactor biosynthesis. Proteins placed by automatic annotation (unreviewed entries).

Sub-pathway: 4-methyl-5-(2-phosphoethyl)-thiazole from 5-(2-hydroxyethyl)-4-methylthiazole
Step 1 of 1: hydroxyethylthiazole kinase (EC 2.7.1.50). Genes: thiM (SAMN02745136_02342, A0A1M6RYK3)
  5-(2-hydroxyethyl)-4-methylthiazole + ATP = 4-methyl-5-(2-phosphooxyethyl)-thiazole + ADP + H(+) [RHEA:24212]

Sub-pathway: thiamine phosphate from 4-amino-2-methyl-5-diphosphomethylpyrimidine and 4-methyl-5-(2-phosphoethyl)-thiazole
Step 1 of 1: thiamine phosphate synthase (EC 2.5.1.3). Genes: thiE (SAMN02745136_02343, A0A1M6RYF8)
  2-[(2R,5Z)-2-carboxy-4-methylthiazol-5(2H)-ylidene]ethyl phosphate + 4-amino-2-methyl-5-(diphosphooxymethyl)pyrimidine + 2 H(+) = thiamine phosphate + CO2 + diphosphate [RHEA:47844]
  4-methyl-5-(2-phosphooxyethyl)-thiazole + 4-amino-2-methyl-5-(diphosphooxymethyl)pyrimidine + H(+) = thiamine phosphate + diphosphate [RHEA:22328]
  2-(2-carboxy-4-methylthiazol-5-yl)ethyl phosphate + 4-amino-2-methyl-5-(diphosphooxymethyl)pyrimidine + 2 H(+) = thiamine phosphate + CO2 + diphosphate [RHEA:47848]

Not placed at a step:
Member: tRNA uracil 4-sulfurtransferase (EC 2.8.1.4). Genes: thiI (SAMN02745136_00618, A0A1M6KXS5)
  [ThiI sulfur-carrier protein]-S-sulfanyl-L-cysteine + a uridine in tRNA + 2 reduced [2Fe-2S]-[ferredoxin] + ATP + H(+) = [ThiI sulfur-carrier protein]-L-cysteine + a 4-thiouridine in tRNA + 2 oxidized [2Fe-2S]-[ferredoxin] + AMP + diphosphate [RHEA:24176]
  [ThiS sulfur-carrier protein]-C-terminal Gly-Gly-AMP + S-sulfanyl-L-cysteinyl-[cysteine desulfurase] + AH2 = [ThiS sulfur-carrier protein]-C-terminal-Gly-aminoethanethioate + L-cysteinyl-[cysteine desulfurase] + A + AMP + 2 H(+) [RHEA:43340]
